UMP biosynthesis via salvage pathway in Streptomyces paradoxus

Class: Pyrimidine metabolism. Proteins placed by automatic annotation (unreviewed entries).

Sub-pathway: UMP from uracil
Step 1 of 1: uracil phosphoribosyltransferase (EC 2.4.2.9). Genes: upp (HNR57_007672, A0A7W9TKB0)
  UMP + diphosphate = 5-phospho-alpha-D-ribose 1-diphosphate + uracil [RHEA:13017]
